Brassinosteroid biosynthesis in Populus trichocarpa
Subsystem of Path2Models BMID000000140833, a genome-scale metabolic model of Populus trichocarpa. It holds 25 reactions and 11 genes.
The model assigns no subsystems; reactions are grouped by the KEGG pathway of their KEGG reaction, so a group may be only a fragment of its pathway. Arrows are two-way because the pipeline did not curate directions.

1. 3-Dehydro-6-deoxoteasterone:brassinosteroid C6-oxidase, EC 1.14.-.-
   H2O + 3-dehydroteasterone <-> 3-dehydro-6-deoxoteasterone + dioxygen  (intracellular)
   Genes: POPTR_690391

2. 22alpha-hydroxy-5alpha-campestan-3-one,NADPH:oxygen oxidoreductase (C-23-hydroxylating), EC 1.14.13.112
   H(+) + (5alpha,22S,24R)-22-hydroxyergostan-3-one + dioxygen + NADPH <-> 3-dehydro-6-deoxoteasterone + H2O + NADP(+)  (intracellular)
   Genes: POPTR_802964

3. R07473
   2 H(+) + 3-dehydro-6-deoxoteasterone <-> 6-deoxotyphasterol  (intracellular)
   Genes: POPTR_688360 or POPTR_797891

4. 6-Deoxotyphasterol:brassinosteroid C6-oxidase, EC 1.14.-.-
   H2O + typhasterol <-> 6-deoxotyphasterol + dioxygen  (intracellular)
   Genes: POPTR_690391

5. 3-epi-6-deoxocathasterone,NADPH:oxygen oxidoreductase (C-23-hydroxylating), EC 1.14.13.-, 1.14.13.112
   H2O + 6-deoxotyphasterol + NADP(+) <-> H(+) + 3-epi-6-deoxocathasterone + dioxygen + NADPH  (intracellular)
   Genes: POPTR_802964

6. 6-Deoxocastasterone:brassinosteroid C6-oxidase, EC 1.14.-.-
   H2O + 6α-hydroxy-castasterone <-> 2 H(+) + dioxygen + 6-deoxocastasterone  (intracellular)
   Genes: POPTR_690391

7. 6-Deoxo-cathasterone:brassinosteroid C23alpha-hydroxylase, EC 1.14.-.-
   H2O + teasterone + an oxidized electron acceptor <-> AH2 + dioxygen + cathasterone  (intracellular)
   Genes: POPTR_802964

8. 6-Oxocampestanol,NADPH:brassinosteroid C22alpha-hydroxylase, EC 1.14.13.-
   H2O + NADP(+) + cathasterone <-> H(+) + dioxygen + 6-oxocampestanol + NADPH  (intracellular)
   Genes: POPTR_719487 or POPTR_796803

9. 6-Deoxocathasterone:brassinosteroid C23alpha-hydroxylase, EC 1.14.-.-
   H2O + 6-deoxoteasterone <-> 2 H(+) + dioxygen + 6-deoxocathasterone  (intracellular)
   Genes: POPTR_802964

10. Campesterol,NADPH:brassinosteroid C22alpha-hydroxylase, EC 1.14.13.-
   H2O + NADP(+) + 6-deoxocathasterone <-> H(+) + campestanol + dioxygen + NADPH  (intracellular)
   Genes: POPTR_688360 or POPTR_719487 or POPTR_796803 or POPTR_797891

11. 5alpha-Campestan-3-one,NADPH:brassinosteroid C22alpha-hydroxylase, EC 1.14.13.-
   H(+) + (5α)-campestan-3-one + dioxygen + NADPH <-> (5alpha,22S,24R)-22-hydroxyergostan-3-one + H2O + NADP(+)  (intracellular)
   Genes: POPTR_688360 or POPTR_719487 or POPTR_796803 or POPTR_797891

12. 22alpha-Hydroxy-campest-4-en-3-one,NADPH:steroid 5alpha-reductase, EC 1.3.1.-, 1.3.99.-
   H(+) + (22α)-hydroxy-campest-4-en-3-one + NADPH <-> (5alpha,22S,24R)-22-hydroxyergostan-3-one + NADP(+)  (intracellular)
   Genes: POPTR_576916 or POPTR_595475 or POPTR_774012

13. Campest-4-en-3-one,NADPH:steroid 5alpha-reductase, EC 1.3.1.-, 1.3.99.-
   H(+) + campest-4-en-3-one + NADPH <-> (5α)-campestan-3-one + NADP(+)  (intracellular)
   Genes: POPTR_576916 or POPTR_595475 or POPTR_774012

14. Campest-4-en-3-one,NADPH:brassinosteroid C22alpha-hydroxylase, EC 1.14.13.-
   H2O + (22α)-hydroxy-campest-4-en-3-one + NADP(+) <-> H(+) + campest-4-en-3-one + dioxygen + NADPH  (intracellular)
   Genes: POPTR_688360 or POPTR_719487 or POPTR_796803 or POPTR_797891

15. Campesterol,NADPH:brassinosteroid C22alpha-hydroxylase, EC 1.14.13.-
   H2O + (22α)-hydroxy-campesterol + NADP(+) <-> H(+) + campesterol + dioxygen + NADPH  (intracellular)
   Genes: POPTR_688360 or POPTR_719487 or POPTR_796803 or POPTR_797891

16. typhasterol,reduced-flavoprotein:oxygen oxidoreductase (lactone-forming), EC 1.14.14.-
   7-oxatyphasterol + H2O + an oxidized flavoprotein <-> a reduced flavoprotein + typhasterol + dioxygen  (intracellular)
   Genes: POPTR_690391

17. teasterone,reduced-flavoprotein:oxygen oxidoreductase (lactone-forming), EC 1.14.14.-
   7-oxateasterone + H2O + an oxidized flavoprotein <-> a reduced flavoprotein + teasterone + dioxygen  (intracellular)
   Genes: POPTR_690391

18. 22alpha-hydroxy-campesterol,NADPH:oxygen oxidoreductase (C-23-hydroxylating), EC 1.14.13.-, 1.14.13.112
   H2O + NADP(+) + (22R,23R)-22,23-dihydroxycampesterol <-> H(+) + (22α)-hydroxy-campesterol + dioxygen + NADPH  (intracellular)
   Genes: POPTR_802964

19. 22alpha-Hydroxy-campesterol:3-oxosteroid Delta5-Delta4-isomerase,NAD+ 3-oxidoreductase
   2 H(+) + (22α)-hydroxy-campest-4-en-3-one <-> (22α)-hydroxy-campesterol  (intracellular)
   Genes: POPTR_656234

20. 22alpha-hydroxy-campest-4-en-3-one,NADPH:oxygen oxidoreductase (C-23-hydroxylating), EC 1.14.13.-, 1.14.13.112
   H2O + NADP(+) + (22R,23R)-22,23-dihydroxy-campest-4-en-3-one <-> H(+) + (22α)-hydroxy-campest-4-en-3-one + dioxygen + NADPH  (intracellular)
   Genes: POPTR_802964

21. R07469
   2 H(+) + 3-dehydroteasterone <-> typhasterol  (intracellular)
   Genes: POPTR_688360 or POPTR_797891

22. R07471, EC 1.14.-.-
   brassinolide <-> castasterone  (intracellular)
   Genes: POPTR_690391

23. R07451, EC 1.14.-.-
   2 H(+) + castasterone <-> 6α-hydroxy-castasterone  (intracellular)
   Genes: POPTR_690391

24. R09761, EC 1.14.-.-
   26-hydroxycastasterone <-> castasterone  (intracellular)
   Genes: POPTR_352119

25. R09762, EC 1.14.-.-
   brassinolide <-> 26-hydroxybrassinolide  (intracellular)
   Genes: POPTR_352119

Genes: POPTR_576916, POPTR_595475, POPTR_774012, POPTR_690391, POPTR_802964, POPTR_688360, POPTR_719487, POPTR_796803, POPTR_797891, POPTR_656234, POPTR_352119